Organism: Methylocaldum marinum. Proteins placed by automatic annotation (unreviewed entries).

Member: UDP-glucose 4-epimerase (EC 5.1.3.2). Genes: sS8_2345 (A0A250KRR5)
  UDP-alpha-D-glucose = UDP-alpha-D-galactose [RHEA:22168]

Pathway: galactose metabolism (carbohydrate metabolism) in Methylocaldum marinum.
